L-ascorbate biosynthesis I (L-galactose pathway)

Organism: Coccomyxa subellipsoidea C-169
Source: CsubellipsoideaCyc 1.0 (computationally predicted pathway/genome database)

Reactions in order:
1. β-D-fructofuranose 6-phosphate <=> D-mannopyranose 6-phosphate (EC 5.3.1.8; MANNPISOM-RXN)
   enzyme: mannose-6-phosphate isomerase, encoded by 30417, 44336, 44335; evidence: computational
2. D-mannopyranose 6-phosphate => α-D-mannose 1-phosphate (EC 5.4.2.8; PHOSMANMUT-RXN)
   enzyme: phosphomannomutase, encoded by 64649, 46221, 67798, 31127; evidence: computational
3. H+ + α-D-mannose 1-phosphate + GTP => GDP-α-D-mannose + diphosphate (EC 2.7.7.13; 2.7.7.13-RXN)
   enzyme: mannose-1-phosphate guanylyltransferase, encoded by 26874; evidence: computational
4. GDP-α-D-mannose => GDP-β-L-galactose (EC 5.1.3.18; RXN-1882)
   enzyme: GDP-D-mannose 3'',5''-epimerase, encoded by 52441; evidence: computational
5. GDP-β-L-galactose + phosphate => H+ + GDP + β-L-galactose 1-phosphate (EC 2.7.7.69; RXNQT-4141)
   enzyme: GDP-L-galactose phosphorylase, encoded by 13851; evidence: computational
6. β-L-galactose 1-phosphate + H2O => L-galactopyranose + phosphate (EC 3.1.3.93; RXNQT-4142)
   enzyme: L-galactose-1-phosphate phosphatase, encoded by 17466; evidence: computational
7. L-galactopyranose + NAD+ => H+ + L-galactono-1,4-lactone + NADH (EC 1.1.1.316; RXN-1884)
   enzyme: L-galactose dehydrogenase, encoded by 18370, 34922; evidence: computational
8. L-galactono-1,4-lactone + 2 oxidized c-type cytochrome => L-ascorbate + 2 reduced c-type cytochrome + 3 H+ (EC 1.3.2.3; GALACTONOLACTONE-DEHYDROGENASE-RXN)
   enzyme: L-galactono-1,4-lactone dehydrogenase, encoded by 38144; evidence: computational

Genes (16): 30417, 44336, 44335, 64649, 46221, 67798, 31127, 26874, 52441, 13851, 17466, 18370, 34922, 38144, 55223, 34923

Identifier: PWY-882
Synonyms: vitamin C biosynthesis; ascorbic acid biosynthesis; L-ascorbic acid biosynthesis I; Smirnoff-Wheeler pathway
Pathway class: Ascorbate Biosynthesis
Evidence: computational

Summary:
Supporting evidence for this pathway in Coccomyxa subellipsoidea C-169: This pathway is on the list of Common Viridiplantae Pathways, which includes pathways that are thought to be present in all or most Viridiplantae species including algae. 

Summary from MetaCyc:

Ascorbate (vitamin C) is an important antioxidant and an enzyme cofactor. Higher plants and higher animals (but not humans) can synthesize ascorbate. Plants provide the major dietary vitamin C source for humans. The plant ascorbate biosynthesis pathways have only been recently proposed. They differ from what was found in mammals. 

About the different routes of ascorbate biosynthesis in plants:

The existence of alternative ascorbate biosynthesis routes in plants and the contribution of each route to ascorbate biosynthesis in vivo have been under debate. Wheeler et al originally proposed a so called linear L-galactose pathway (see L-ascorbate biosynthesis I (L-galactose pathway)) that requires the enzymes PMI (phosphomannose isomerase), PMM (phosphomannomutase) and VTC1 (GDP-D-mannose pyrophosphorylase) among the others [PMID 9620799]. The failure to detect PMI activity in many plants in the past has prompted the search for alternative routes and the subsequent proposal of the L-gulose pathway (see L-ascorbate biosynthesis II (plants, L-gulose pathway)) [PMID 12954627]. However, the recent detection of PMI activity in Arabidopsis, the lower ascorbate contents observed in a PMI silenced line of tobacco, the higher ascorbate contents obtained in a PMI over-expressing line, and the lower ascorbate levels in the Arabidopsis VTC1 mutants all argue in favor of the linear L-galactose pathway (reviewed in [PMID 18824398]).

Regulation of ascorbate biosynthesis:

Ascorabte biosynthesis is regulated at multiple levels (reviewed in [PMID 18824398]). Jasmonates, which have been shown to increase ascorbate levels in Arabidopsis, were found to induce expression of several genes in the ascorbate biosynthesis pathway, including VTC1, GME (GDP-D-mannose 3",5"-epimerase), and VTC2/VTC5. In addition, VTC2/VTC5, VTC4 (L-galactose-1-P phosphatase), and L-galactono-1,4-lactone dehydrogenase which catalyzes the last step of the L-galactose pathway, were shown regulated by light. The enzyme activity of GME was found under feedback inhibition. Feedback inhibition of VTC2, not at the enzyme activity level, were indicated at the transcriptional level. Experiments with Arabidopsis cell suspension culture indicate that the rate limiting step in ascorbate biosynthesis occurs between D-mannose and L-galactose [PMID 10517845, 16413588]. GME possibly catalyzes the rate limiting step in this pathway [PMID 16413588].
